AMP biosynthesis via de novo pathway in Halomonas nitroreducens

Class: Purine metabolism. Proteins placed by automatic annotation (unreviewed entries).

Sub-pathway: AMP from IMP
Step 1 of 2: adenylosuccinate synthase (EC 6.3.4.4). Genes: purA (EKG36_15255, A0A3S0I6C3)
  IMP + L-aspartate + GTP = N(6)-(1,2-dicarboxyethyl)-AMP + GDP + phosphate + 2 H(+) [RHEA:15753]
Step 2 of 2: adenylosuccinate lyase (EC 4.3.2.2). Genes: EKG36_17655 (A0A3S0J7F0)
  N(6)-(1,2-dicarboxyethyl)-AMP = fumarate + AMP [RHEA:16853]
  (2S)-2-[5-amino-1-(5-phospho-beta-D-ribosyl)imidazole-4-carboxamido]succinate = 5-amino-1-(5-phospho-beta-D-ribosyl)imidazole-4-carboxamide + fumarate [RHEA:23920]
